Seed development

Organism: Oryza australiensis
Source: Plant Reactome R-OAU-9623902; GO: seed development (GO:0048316)

Inferred computationally, by protein orthology, from the curated rice pathway; names of forms and residue numbers follow that pathway's proteins.

Parent pathway: Reproductive structure development
Sub-pathways:
- Regulatory network of nutrient accumulation
- Regulation of seed size

Participating genes (sub-pathways included) (190): AuLcomp10054_c0_seq1, AuLcomp10056_c0_seq1, AuLcomp10158_c0_seq1, AuLcomp10163_c0_seq1, AuLcomp103304_c0_seq1, AuLcomp103304_c0_seq2, AuLcomp103842_c0_seq1, AuLcomp1039155_c0_seq1, AuLcomp112632_c0_seq1, AuLcomp112632_c0_seq2, AuLcomp112665_c0_seq1, AuLcomp112665_c0_seq2, AuLcomp1240_c0_seq1, AuLcomp1241_c0_seq1, AuLcomp125291_c0_seq1, AuLcomp125601_c0_seq1, AuLcomp12764_c0_seq1, AuLcomp12765_c0_seq1, AuLcomp131411_c0_seq1, AuLcomp1366_c0_seq1, AuLcomp1366_c0_seq2, AuLcomp1367_c0_seq1, AuLcomp138470_c0_seq1, AuLcomp138966_c0_seq1, AuLcomp14012_c0_seq1, AuLcomp14015_c0_seq1, AuLcomp14253_c0_seq1, AuLcomp14253_c0_seq2, AuLcomp14253_c0_seq3, AuLcomp14254_c0_seq1, AuLcomp14254_c0_seq2, AuLcomp14254_c0_seq3, AuLcomp14254_c0_seq4, AuLcomp14254_c0_seq5, AuLcomp14254_c0_seq6, AuLcomp142638_c0_seq1, AuLcomp142936_c0_seq1, AuLcomp1461_c0_seq1, AuLcomp1461_c0_seq2, AuLcomp14802_c0_seq1, AuLcomp14803_c0_seq1, AuLcomp15404_c0_seq1, AuLcomp15404_c0_seq2, AuLcomp15408_c0_seq1, AuLcomp16055_c0_seq1, AuLcomp18113_c0_seq1, AuLcomp18113_c0_seq2, AuLcomp18118_c0_seq1, AuLcomp18366_c0_seq1, AuLcomp18371_c0_seq1, AuLcomp1934_c0_seq1, AuLcomp1935_c0_seq1, AuLcomp195038_c0_seq1, AuLcomp195442_c0_seq1, AuLcomp19792_c0_seq1, AuLcomp19792_c0_seq2, AuLcomp19792_c0_seq3, AuLcomp19792_c0_seq4, AuLcomp19792_c0_seq5, AuLcomp19792_c0_seq6, AuLcomp20207_c0_seq1, AuLcomp20207_c0_seq2, AuLcomp20207_c0_seq3, AuLcomp20207_c0_seq4, AuLcomp2035_c0_seq1, AuLcomp2038_c0_seq1, AuLcomp20733_c0_seq1, AuLcomp20733_c0_seq2, AuLcomp20733_c0_seq3, AuLcomp20733_c0_seq4, AuLcomp20737_c1_seq1, AuLcomp20737_c1_seq2, AuLcomp20737_c1_seq3, AuLcomp20737_c1_seq4, AuLcomp20931_c0_seq1, AuLcomp20946_c0_seq1, AuLcomp210662_c0_seq1, AuLcomp2120_c0_seq1, AuLcomp2121_c0_seq1, AuLcomp2149_c0_seq3, AuLcomp21595_c0_seq1, AuLcomp21595_c0_seq2, AuLcomp221529_c0_seq1, AuLcomp222089_c0_seq1, AuLcomp22968_c0_seq1, AuLcomp2389_c0_seq3, AuLcomp2390_c0_seq3, AuLcomp252207_c0_seq1, AuLcomp252636_c0_seq1, AuLcomp25346_c0_seq1, AuLcomp2544_c0_seq1, AuLcomp2545_c0_seq1, AuLcomp28098_c0_seq2, AuLcomp28104_c0_seq2, AuLcomp282229_c0_seq1, AuLcomp284370_c0_seq1, AuLcomp29491_c0_seq1, AuLcomp29491_c0_seq2, AuLcomp3083_c0_seq1, AuLcomp32080_c0_seq1, AuLcomp32097_c0_seq1, AuLcomp322926_c0_seq1, AuLcomp322926_c0_seq2, AuLcomp323239_c0_seq1, AuLcomp3412_c0_seq1, AuLcomp34876_c0_seq1, AuLcomp34883_c0_seq1, AuLcomp354270_c0_seq1, AuLcomp355444_c0_seq1, AuLcomp35827_c0_seq1, AuLcomp35847_c0_seq1, AuLcomp36897_c0_seq1, AuLcomp36908_c0_seq1, AuLcomp37763_c0_seq1, AuLcomp38121_c0_seq1, AuLcomp38140_c0_seq1, AuLcomp41066_c0_seq1, AuLcomp42707_c0_seq1, AuLcomp42708_c0_seq1, AuLcomp45503_c0_seq1, AuLcomp45508_c0_seq1, AuLcomp46053_c1_seq1, AuLcomp46053_c1_seq2, AuLcomp47710_c0_seq1, AuLcomp47710_c0_seq2, AuLcomp47756_c0_seq1, AuLcomp47756_c0_seq2, AuLcomp48343_c0_seq1, AuLcomp48354_c0_seq1, AuLcomp506996_c0_seq1, AuLcomp51354_c0_seq1, AuLcomp51383_c0_seq1, AuLcomp54964_c0_seq1, AuLcomp54964_c0_seq2, AuLcomp54964_c0_seq3, AuLcomp54964_c0_seq4, AuLcomp54964_c0_seq5, AuLcomp54974_c0_seq1, AuLcomp54974_c0_seq2, AuLcomp54974_c0_seq3, AuLcomp54974_c0_seq4, AuLcomp54974_c0_seq5, AuLcomp55714_c0_seq1, AuLcomp55714_c0_seq2, AuLcomp55714_c0_seq3, AuLcomp55714_c0_seq4, AuLcomp55734_c0_seq1, AuLcomp55734_c0_seq2, AuLcomp55734_c0_seq3, AuLcomp55734_c0_seq4, AuLcomp60081_c0_seq1, AuLcomp60081_c0_seq2, AuLcomp60093_c0_seq1, AuLcomp60093_c0_seq2, AuLcomp601_c0_seq1, AuLcomp67316_c0_seq1, AuLcomp67508_c0_seq1, AuLcomp67619_c0_seq1, AuLcomp7001_c0_seq1, AuLcomp7001_c0_seq2, AuLcomp7002_c0_seq1, AuLcomp7002_c0_seq2, AuLcomp7150_c0_seq1, AuLcomp71519_c0_seq1, AuLcomp7153_c0_seq1, AuLcomp71547_c0_seq1, AuLcomp73982_c0_seq4, AuLcomp73982_c0_seq5, AuLcomp74018_c0_seq4, AuLcomp74018_c0_seq5, AuLcomp75413_c0_seq1, AuLcomp75413_c0_seq2, AuLcomp75413_c0_seq3, AuLcomp75413_c0_seq4, AuLcomp75476_c0_seq1, AuLcomp75476_c0_seq2, AuLcomp77740_c0_seq1, AuLcomp77888_c0_seq1, AuLcomp77905_c0_seq1, AuLcomp8523_c0_seq1, AuLcomp8526_c0_seq1, AuLcomp8764_c1_seq1, AuLcomp8765_c0_seq1, AuLcomp90154_c0_seq1, AuLcomp90199_c0_seq1, AuLcomp91543_c0_seq1, AuLcomp91589_c0_seq1, AuLcomp91589_c0_seq2, AuLcomp9677_c0_seq1, AuLcomp9678_c0_seq1